Organism: Fibrella ES10-3-2-2, genome GCF_002108455.1 (Bacteroidota); 11 of 11 orthologous groups of one pathway present.

- PrsA, Phosphoribosylpyrophosphate synthetase (COG0462; EC 2.7.6.1): A6C57_RS19995 (WP_085413880.1, 313 aa)
  D-ribose 5-phosphate + ATP = 5-phospho-alpha-D-ribose 1-diphosphate + AMP + H(+)
- HisG, ATP phosphoribosyltransferase (COG0040; EC 2.4.2.17): A6C57_RS16710 (WP_085413201.1, 286 aa)
  1-(5-phospho-beta-D-ribosyl)-ATP + diphosphate = 5-phospho-alpha-D-ribose 1-diphosphate + ATP
- HisI2, Phosphoribosyl-ATP pyrophosphohydrolase (COG0140; EC 3.6.1.31): A6C57_RS05855 (WP_085411205.1, 202 aa)
  1-(5-phospho-beta-D-ribosyl)-ATP + H2O = 1-(5-phospho-beta-D-ribosyl)-5'-AMP + diphosphate + H(+)
- HisI1, Phosphoribosyl-AMP cyclohydrolase (COG0139; EC 3.5.4.19): A6C57_RS05855 (WP_085411205.1, 202 aa)
  1-(5-phospho-beta-D-ribosyl)-5'-AMP + H2O = 1-(5-phospho-beta-D-ribosyl)-5-[(5-phospho-beta-D-ribosylamino)methylideneamino]imidazole-4-carboxamide
- HisA, Phosphoribosylformimino-5-aminoimidazole carboxamide ribonucleotide (ProFAR) isomerase (COG0106; EC 5.3.1.16): A6C57_RS05870 (WP_085411208.1, 240 aa)
  1-(5-phospho-beta-D-ribosyl)-5-[(5-phospho-beta-D-ribosylamino)methylideneamino]imidazole-4-carboxamide = 5-[(5-phospho-1-deoxy-D-ribulos-1-ylimino)methylamino]-1-(5-phospho-beta-D-ribosyl)imidazole-4-carboxamide
- HisF, Imidazole glycerol-phosphate, synthase subunit (COG0107; EC 4.3.2.10): A6C57_RS05860 (WP_085411206.1, 253 aa)
  5-[(5-phospho-1-deoxy-D-ribulos-1-ylimino)methylamino]-1-(5-phospho-beta-D-ribosyl)imidazole-4-carboxamide + L-glutamine = D-erythro-1-(imidazol-4-yl)glycerol 3-phosphate + 5-amino-1-(5-phospho-beta-D-ribosyl)imidazole-4-carboxamide + L-glutamate + H(+)
- HisH, Imidazole glycerol-phosphate synthase, glutamine amidotransferase subunit (COG0118; EC 4.3.2.10): A6C57_RS05875 (WP_085411209.1, 197 aa)
  5-[(5-phospho-1-deoxy-D-ribulos-1-ylimino)methylamino]-1-(5-phospho-beta-D-ribosyl)imidazole-4-carboxamide + L-glutamine = D-erythro-1-(imidazol-4-yl)glycerol 3-phosphate + 5-amino-1-(5-phospho-beta-D-ribosyl)imidazole-4-carboxamide + L-glutamate + H(+)
- HisB2, Imidazole glycerol-phosphate dehydratase (COG0131; EC 4.2.1.19): A6C57_RS18560 (WP_085413565.1, 382 aa)
  D-erythro-1-(imidazol-4-yl)glycerol 3-phosphate = 3-(imidazol-4-yl)-2-oxopropyl phosphate + H2O
- HisB1/GmhB, Histidinol phosphatase, HAD superfamily (COG0241; EC 3.1.3.15): A6C57_RS07580 (WP_085411548.1, 172 aa), A6C57_RS18560 (WP_085413565.1, 382 aa)
  L-histidinol phosphate + H2O = L-histidinol + phosphate
- HIS2, Histidinol phosphatase, PHP family (COG1387; EC 3.1.3.15): A6C57_RS23375 (WP_085414483.1, 563 aa)
  L-histidinol phosphate + H2O = L-histidinol + phosphate
- HisD, Histidinol dehydrogenase (COG0141; EC 1.1.1.23): A6C57_RS16705 (WP_085413200.1, 425 aa)
  L-histidinol + 2 NAD(+) + H2O = L-histidine + 2 NADH + 3 H(+)

Pathway or system: Histidine biosynthesis.
